Cyanoamino acid metabolism in unclassified Clostridiales 5 (metagenomic species pangenome msp_0976)
Subsystem of Gut microbiome atlas model msp_0976, a genome-scale metabolic model of unclassified Clostridiales 5 (metagenomic species pangenome msp_0976). It holds 5 reactions.
The model file names no subsystems; reactions are grouped by the subsystem or pathway that their identifiers have in BiGG, VMH, KEGG or MetaCyc, so a group may be only a fragment of its pathway.

1. gamma-Amino-gamma-cyanobutanoate aminohydrolase, EC 3.5.5.1
   NH3 + L-Glutamate → 2 H2O + H+ + 4-Amino-4-cyanobutanoic acid  (cytosol)

2. amygdalin beta-glucosidase, EC 3.2.1.117
   H2O + (R)-Amygdalin → D-Glucose + (R)-Prunasin  (cytosol)

3. (R)-Prunasin beta-D-glucohydrolase, EC 3.2.1.118
   H2O + (R)-Prunasin → D-Glucose + Mandelonitrile  (cytosol)

4. alpha-Aminopropiononitrile aminohydrolase, EC 3.5.5.1
   NH3 + Alanine → 2 H2O + H+ + alpha-Aminopropiononitrile  (cytosol)

5. nitrilase, EC 3.5.5.1
   NH3 + L-Alanine → 2 H2O + H+ + alpha-Aminopropiononitrile  (cytosol)